L-serine biosynthesis in Nocardia macrotermitis

Class: Amino-acid biosynthesis. Proteins placed by automatic annotation (unreviewed entries).

Sub-pathway: L-serine from 3-phospho-D-glycerate
Step 1 of 3: phosphoglycerate dehydrogenase (EC 1.1.1.95); 2-oxoglutarate reductase (EC 1.1.1.399). Genes: serA (NRB20_15040, A0A7K0CYC7)
  (2R)-3-phosphoglycerate + NAD(+) = 3-phosphooxypyruvate + NADH + H(+) [RHEA:12641]
  (R)-2-hydroxyglutarate + NAD(+) = 2-oxoglutarate + NADH + H(+) [RHEA:49612]
Step 2 of 3: phosphoserine transaminase (EC 2.6.1.52). Genes: serC (NRB20_23690, A0A7K0D2W5)
  O-phospho-L-serine + 2-oxoglutarate = 3-phosphooxypyruvate + L-glutamate [RHEA:14329]
  4-(phosphooxy)-L-threonine + 2-oxoglutarate = (R)-3-hydroxy-2-oxo-4-phosphooxybutanoate + L-glutamate [RHEA:16573]
Step 3 of 3: phosphoserine phosphatase (EC 3.1.3.3). Genes: serB2 (NRB20_63610, A0A7K0DEE3)
  O-phospho-D-serine + H2O = D-serine + phosphate [RHEA:24873]
  O-phospho-L-serine + H2O = L-serine + phosphate [RHEA:21208]
